Pathway: Acarbose and validamycin biosynthesis - Actinomyces naeslundii
KEGG pathway ane00525
Organism: Actinomyces naeslundii (Prokaryotes > Bacteria > Actinomycetota > Actinomyces)
Projected from a reference pathway through KEGG orthologs, so not all of it need apply to this organism.
Class: Metabolism > Biosynthesis of other secondary metabolites

Reactions:
D-Glucose 1-phosphate => dTDP-glucose. dTTP + D-Glucose 1-phosphate <=> Diphosphate + dTDP-glucose (R02328, EC 2.7.7.24). Catalysed by glucose-1-phosphate thymidylyltransferase: rmlA (ATCC27039_16230), ATCC27039_17160.
dTDP-glucose => dTDP-4-oxo-6-deoxy-D-glucose. dTDP-glucose <=> dTDP-4-oxo-6-deoxy-D-glucose + H2O (R06513, EC 4.2.1.46). Catalysed by dTDP-glucose 4,6-dehydratase: ATCC27039_16380.
